Oxidoreductases: acting on the CH-NH group of donors (EC 1.5) in the metabolic network seed_Seed176299_10 of Agrobacterium fabrum (strain C58 / ATCC 33970) (Agrobacterium tumefaciens (strain C58))

- L-Proline:NADP+ 5-oxidoreductase (rxn00931): L-proline + NADP(+) <=> (S)-1-pyrroline-5-carboxylate + NADPH + 2 H(+) [cytoplasm]. Genes: peg.2219 or peg.3802. EC 1.5.1.2
- L-Proline:NAD+ 5-oxidoreductase (rxn00929): L-proline + NAD(+) <=> NADH + (S)-1-pyrroline-5-carboxylate + 2 H(+) [cytoplasm]. Genes: peg.2219 or peg.3802. EC 1.5.1.2
- sarcosine:oxygen oxidoreductase (demethylating) (rxn00433): sarcosine + O2 + H2O => formaldehyde + glycine + H2O2 [cytoplasm]. Genes: (peg.3883 and peg.3886) or (peg.4029 and peg.4031) or (peg.4120 and peg.4122). EC 1.5.3.1
- 5-methyltetrahydrofolate:NAD+ oxidoreductase (rxn04954): NADH + (6R)-5,10-methylene-5,6,7,8-tetrahydrofolate + H(+) <=> (6S)-5-methyl-5,6,7,8-tetrahydrofolate + NAD(+) [cytoplasm]. Genes: peg.1441 or peg.1778 or peg.2136. EC 1.5.1.54
- 5-methyltetrahydrofolate:NADP+ oxidoreductase (rxn00910): (6R)-5,10-methylene-5,6,7,8-tetrahydrofolate + NADPH + H(+) <=> (6S)-5-methyl-5,6,7,8-tetrahydrofolate + NADP(+) [cytoplasm]. Genes: peg.1441 or peg.1778 or peg.2136. EC 1.5.1.53, 1.5.1.20
- trans-4-Hydroxy-L-proline:(acceptor) oxidoreductase (rxn02359): FADH2 + 3 H(+) + (3R,5S)-1-pyrroline-3-hydroxy-5-carboxylate <=> FAD + trans-4-hydroxy-L-proline [cytoplasm]. Genes: peg.3971. EC 1.5.-.-
- 5,6,7,8-tetrahydrobiopterin:NAD+ oxidoreductase (rxn01313): NADH + H(+) + (6R)-L-erythro-6,7-dihydrobiopterin <=> (6R)-L-erythro-5,6,7,8-tetrahydrobiopterin + NAD(+) [cytoplasm]. Genes: peg.4294. EC 1.5.1.34
- 5,6,7,8-tetrahydrobiopterin:NADP+ oxidoreductase (rxn01314): (6R)-L-erythro-5,6,7,8-tetrahydrobiopterin + NADP(+) <=> NADPH + H(+) + (6R)-L-erythro-6,7-dihydrobiopterin [cytoplasm]. Genes: peg.4294. EC 1.5.1.34
- 5,10-methylenetetrahydrofolate:NADP+ oxidoreductase (rxn00907): (6R)-5,10-methylene-5,6,7,8-tetrahydrofolate + NADP(+) <=> (6R)-5,10-methenyltetrahydrofolate + NADPH [cytoplasm]. Genes: peg.584. EC 1.5.1.5
- 5,6,7,8-tetrahydrofolate:NADP+ oxidoreductase (rxn00686): (6S)-5,6,7,8-tetrahydrofolate + NADP(+) <=> NADPH + H(+) + 7,8-dihydrofolate [cytoplasm]. Genes: peg.1147 or peg.1234 or peg.2057 or peg.4392. EC 1.5.1.3
- Proline dehydrogenase (rxn09188): FADH2 + (S)-1-pyrroline-5-carboxylate + 3 H(+) <=> L-proline + FAD [cytoplasm]. Genes: peg.3971. EC 1.5.-.-, 1.5.8, 1.5.99.8
- FMNH2:NADP+ oxidoreductase (rxn03975): FMN + NADPH => FMNH2 + NADP(+) + H(+) [cytoplasm]. Genes: peg.5196. EC 1.5.1.38
- FMNH2:NAD+ oxidoreductase (rxn03974): NADH + FMN => FMNH2 + NAD(+) + H(+) [cytoplasm]. Genes: peg.5196. EC 1.5.1.41
- dihydrofolate:NADP+ oxidoreductase (rxn01602): NADP(+) + 7,8-dihydrofolate <=> NADPH + H(+) + folate [cytoplasm]. Genes: peg.1147 or peg.1234 or peg.2057 or peg.4392. EC 1.5.1.3
